Pathway: Cysteine and methionine metabolism - Parabacteroides johnsonii
KEGG pathway pjo00270
Organism: Parabacteroides johnsonii (Prokaryotes > Bacteria > Bacteroidota > Parabacteroides)
The steps and any description are KEGG's general ones. This genome's genes are matched to them by orthology.
Class: Metabolism > Amino acid metabolism

Cysteine biosynthesis, serine => cysteine (module M00021, complete in this genome):
Step 1: L-Serine <=> O-Acetyl-L-serine. L-Serine + Acetyl-CoA <=> O-Acetyl-L-serine + CoA (R00586, EC 2.3.1.30). Catalysed by serine O-acetyltransferase: LK449_07255, LK449_12415, LK449_16930.
Step 2: O-Acetyl-L-serine + Hydrogen sulfide => L-Cysteine. O-Acetyl-L-serine + Hydrogen sulfide <=> L-Cysteine + Acetate (R00897, EC 2.5.1.47). Catalysed by cysteine synthase: cysK (LK449_05940).

Methionine biosynthesis, aspartate => homoserine => methionine (module M00017, partly present):
Step 1: L-Aspartate => 4-Phospho-L-aspartate. ATP + L-Aspartate <=> ADP + 4-Phospho-L-aspartate (R00480, EC 2.7.2.4). Catalysed by aspartate kinase: LK449_03230, LK449_11715; bifunctional aspartokinase / homoserine dehydrogenase 1: thrA (LK449_09265).
Step 2: 4-Phospho-L-aspartate => L-Aspartate 4-semialdehyde. L-Aspartate 4-semialdehyde + Orthophosphate + NADP+ <=> 4-Phospho-L-aspartate + NADPH + H+ (R02291, EC 1.2.1.11). Catalysed by aspartate-semialdehyde dehydrogenase: LK449_15460.
Step 3: L-Aspartate 4-semialdehyde <=> L-Homoserine. L-Homoserine + NAD+ <=> L-Aspartate 4-semialdehyde + NADH + H+ (R01773, EC 1.1.1.3). Catalysed by bifunctional aspartokinase / homoserine dehydrogenase 1: thrA. Alternatively: L-Homoserine + NADP+ <=> L-Aspartate 4-semialdehyde + NADPH + H+ (R01775, EC 1.1.1.3). Catalysed by bifunctional aspartokinase / homoserine dehydrogenase 1: thrA.
Step 4: L-Homoserine <=> O-Succinyl-L-homoserine. Succinyl-CoA + L-Homoserine <=> CoA + O-Succinyl-L-homoserine (R01777, EC 2.3.1.46). Catalysed by homoserine O-succinyltransferase/O-acetyltransferase: metA (LK449_10200).
Step 5: O-Succinyl-L-homoserine => L-Cystathionine. Reaction R03260. No gene is listed for this step.
Step 6: From the product of step 3: L-Homoserine => O-Phospho-L-homoserine. Reaction R01771. No gene is listed for this step.
Step 7: O-Phospho-L-homoserine => L-Cystathionine. Reaction R13363. No gene is listed for this step.
Step 8: L-Cystathionine => L-Homocysteine. L-Cystathionine + H2O <=> L-Homocysteine + Ammonia + Pyruvate (R01286, EC 4.4.1.13). Catalysed by cysteine-S-conjugate beta-lyase: LK449_06970, LK449_13690.
Step 9: L-Homocysteine => L-Methionine. 5-Methyltetrahydrofolate + L-Homocysteine <=> Tetrahydrofolate + L-Methionine (R00946, EC 2.1.1.13). Catalysed by 5-methyltetrahydrofolate--homocysteine methyltransferase: metH (LK449_11415).

Methionine degradation (module M00035, partly present):
Step 1: L-Methionine => S-Adenosyl-L-methionine. Orthophosphate + Diphosphate + S-Adenosyl-L-methionine <=> ATP + L-Methionine + H2O (R00177, EC 2.5.1.6). Catalysed by S-adenosylmethionine synthetase: metK (LK449_14115).
Step 2: S-Adenosyl-L-methionine => S-Adenosyl-L-homocysteine. Reaction R04858. No gene is listed for this step.
Step 3: S-Adenosyl-L-homocysteine => L-Homocysteine. S-Adenosyl-L-homocysteine + H2O <=> Adenosine + L-Homocysteine (R00192, EC 3.13.2.1). Catalysed by adenosylhomocysteinase: ahcY (LK449_17695).
Step 4: L-Serine + L-Homocysteine => L-Cystathionine. Reaction R01290. No gene is listed for this step.

Further reactions:
- 5'-Methylthioadenosine => S-Methyl-5-thio-D-ribose 1-phosphate. 5'-Methylthioadenosine + Orthophosphate <=> Adenine + S-Methyl-5-thio-D-ribose 1-phosphate (R01402, EC 2.4.2.28). Catalysed by purine-nucleoside/S-methyl-5'-thioadenosine phosphorylase / adenosine deaminase: pgeF (LK449_10935).
- S-Methyl-5-thio-D-ribose 1-phosphate <=> S-Methyl-5-thio-D-ribulose 1-phosphate (R04420, EC 5.3.1.23). Catalysed by methylthioribose-1-phosphate isomerase: mtnA (LK449_00830).
- Methanethiol => L-Methionine. O-Acetyl-L-homoserine + Methanethiol <=> L-Methionine + Acetate (R00651, EC 2.5.1.49). Catalysed by O-acetylhomoserine (thiol)-lyase: LK449_00680, LK449_17475.
- 5'-Methylthioadenosine => 5'-S-Methyl-5'-thioinosine. 5'-Methylthioadenosine + H2O <=> 5'-S-Methyl-5'-thioinosine + Ammonia (R09660, EC 3.5.4.31). Catalysed by 5-methylthioadenosine/S-adenosylhomocysteine deaminase: LK449_09540.
- S-Inosyl-L-homocysteine => S-Adenosyl-L-homocysteine. S-Adenosyl-L-homocysteine + H2O <=> S-Inosyl-L-homocysteine + Ammonia (R00193, EC 3.5.4.28). Catalysed by 5-methylthioadenosine/S-adenosylhomocysteine deaminase: LK449_09540.
- L-Homoserine => O-Acetyl-L-homoserine. Acetyl-CoA + L-Homoserine <=> CoA + O-Acetyl-L-homoserine (R01776, EC 2.3.1.31). Catalysed by homoserine O-succinyltransferase/O-acetyltransferase: metA.
- O-Acetyl-L-homoserine => L-Homocysteine. O-Acetyl-L-homoserine + Hydrogen sulfide <=> L-Homocysteine + Acetate (R01287, EC 2.5.1.49). Catalysed by O-acetylhomoserine (thiol)-lyase: LK449_00680, LK449_17475.
- O-Acetyl-L-homoserine => L-Homocysteine. O-Acetyl-L-homoserine + Thiosulfate + Thioredoxin + H+ <=> L-Homocysteine + Sulfite + Thioredoxin disulfide + Acetate (R02026). Catalysed by O-acetylhomoserine (thiol)-lyase: LK449_00680, LK449_17475.
- 2-Oxobutanoate <=> (S)-2-Aminobutanoate. (S)-2-Aminobutanoate + 2-Oxoglutarate <=> 2-Oxobutanoate + L-Glutamate (R10991, EC 2.6.1.42). Catalysed by branched-chain amino acid aminotransferase: LK449_08650.
- L-Cysteine <=> Pyruvate. L-Cysteine + H2O <=> Hydrogen sulfide + Pyruvate + Ammonia (R00782, EC 4.4.1.13). Catalysed by cysteine-S-conjugate beta-lyase: LK449_06970, LK449_13690.
- 3-Sulfino-L-alanine <=> L-Alanine + Sulfur dioxide (R00863, EC 4.1.1.12). Catalysed by aspartate 4-decarboxylase: LK449_08285.
- 3-Sulfino-L-alanine => 3-Sulfinylpyruvate. 3-Sulfino-L-alanine + 2-Oxoglutarate <=> 3-Sulfinylpyruvate + L-Glutamate (R02619, EC 2.6.1.1). Catalysed by aspartate aminotransferase: LK449_11750, LK449_18865.
- L-Cysteine <=> Mercaptopyruvate. L-Cysteine + 2-Oxoglutarate <=> Mercaptopyruvate + Glutamate (R00896, EC 2.6.1.1). Catalysed by aspartate aminotransferase: LK449_11750, LK449_18865.
- L-Cysteate <=> 3-Sulfopyruvate. L-Cysteate + 2-Oxoglutarate <=> 3-Sulfopyruvate + L-Glutamate (R02433, EC 2.6.1.1). Catalysed by aspartate aminotransferase: LK449_11750, LK449_18865.
- L-Cystine => Thiocysteine. L-Cystine + H2O <=> Pyruvate + Ammonia + Thiocysteine (R02408, EC 4.4.1.13). Catalysed by cysteine-S-conjugate beta-lyase: LK449_06970, LK449_13690.
- L-Serine => Dehydroalanine. L-Serine <=> Dehydroalanine + H2O (R00590, EC 4.3.1.17). Catalysed by L-serine dehydratase: LK449_06390.
- O-Phospho-L-serine <=> 3-Phosphonooxypyruvate. O-Phospho-L-serine + 2-Oxoglutarate <=> 3-Phosphonooxypyruvate + L-Glutamate (R04173, EC 2.6.1.52). Catalysed by phosphoserine aminotransferase: serC (LK449_11025).
- 3-Phosphonooxypyruvate <=> 3-Phospho-D-glycerate. 3-Phospho-D-glycerate + NAD+ <=> 3-Phosphonooxypyruvate + NADH + H+ (R01513, EC 1.1.1.95). Catalysed by D-3-phosphoglycerate dehydrogenase / 2-oxoglutarate reductase: LK449_11020.
- O-Phospho-L-serine => L-Cysteine. O-Phospho-L-serine + Hydrogen sulfide <=> L-Cysteine + Orthophosphate (R07274, EC 2.5.1.47). Catalysed by cysteine synthase: cysK.
- L-Methionine S-oxide => L-Methionine. L-Methionine + Thioredoxin disulfide + H2O <=> L-Methionine S-oxide + Thioredoxin (R02025, EC 1.8.4.14). Catalysed by L-methionine (R)-S-oxide reductase: LK449_05625.
- (2R)-3-Sulfolactate <=> 3-Sulfopyruvate. (2R)-3-Sulfolactate + NAD+ <=> 3-Sulfopyruvate + NADH + H+ (R07136, EC 1.1.1.37). Catalysed by malate dehydrogenase: LK449_08015, mdh (LK449_11505).

Modules complete in this genome:
- Cysteine biosynthesis, serine => cysteine (M00021)
